Glycine cleavage in Trichothermofontia sichuanensis B231

Genome GCF_026240635.1 (Cyanobacteriota); 5 of 5 orthologous groups present.

- GcvP1, Glycine cleavage system protein P (pyridoxal-binding), N-terminal domain (COG0403; EC 1.4.4.2): OOK60_RS07795 (WP_265903778.1, 456 aa)
  N(6)-[(R)-lipoyl]-L-lysyl-[glycine-cleavage complex H protein] + glycine + H(+) = N(6)-[(R)-S(8)-aminomethyldihydrolipoyl]-L-lysyl-[glycine-cleavage complex H protein] + CO2
- GcvP2, Glycine cleavage system protein P (pyridoxal-binding), C-terminal domain (COG1003; EC 1.4.4.2): OOK60_RS02565 (WP_315862805.1, 484 aa)
  N(6)-[(R)-lipoyl]-L-lysyl-[glycine-cleavage complex H protein] + glycine + H(+) = N(6)-[(R)-S(8)-aminomethyldihydrolipoyl]-L-lysyl-[glycine-cleavage complex H protein] + CO2
- GcvT, Glycine cleavage system protein T (aminomethyltransferase) (COG0404; EC 2.1.2.10): OOK60_RS00860 (WP_265902176.1, 384 aa)
  N(6)-[(R)-S(8)-aminomethyldihydrolipoyl]-L-lysyl-[protein] + (6S)-5,6,7,8-tetrahydrofolate = N(6)-[(R)-dihydrolipoyl]-L-lysyl-[protein] + (6R)-5,10-methylene-5,6,7,8-tetrahydrofolate + NH4(+)
- GcvH, Glycine cleavage system protein H (lipoate-binding) (COG0509): OOK60_RS18795 (WP_265902002.1, 130 aa)
- Lpd, Dihydrolipoyl dehydrogenase (COG1249; EC 1.8.1.4): OOK60_RS11170 (WP_265900588.1, 515 aa), OOK60_RS11445 (WP_265900639.1, 478 aa), OOK60_RS12265 (WP_265900786.1, 495 aa), OOK60_RS18630 (WP_265901969.1, 481 aa)
  N(6)-[(R)-dihydrolipoyl]-L-lysyl-[protein] + NAD(+) = N(6)-[(R)-lipoyl]-L-lysyl-[protein] + NADH + H(+)
